Gut microbiome atlas model msp_1229: Steroid hormone biosynthesis
Organism: Bacteroides ilei (metagenomic species pangenome msp_1229)
3 reactions.
The model file names no subsystems; reactions are grouped by the subsystem or pathway that their identifiers have in BiGG, VMH, KEGG or MetaCyc, so a group may be only a fragment of its pathway.

reaction | equation | compartment | EC | gene rule | PMID
5alpha-pregnane-3,20-dione:NADP+ 5-oxidoreductase | NADPH + H+ + Progesterone -> NADP + 5alpha-Pregnane-3,20-dione | cytosol | 1.3.1.30 | - | -
Estrone 3-sulfate sulfohydrolase | H2O + Estrone 3-sulfate -> Sulfate + H+ + Estrone | cytosol | 3.1.6.1 | - | -
5alpha-Dihydrodeoxycorticosterone:NADP+ 5-oxidoreductase | NADPH + H+ + DOC <-> NADP + Allopregnane-21-ol-3,20-dione | cytosol | 1.3.1.30 | - | -